Pathway: Vitamin B6 metabolism - Limosilactobacillus panis
KEGG pathway lpas00750
Organism: Limosilactobacillus panis (Prokaryotes > Bacteria > Bacilli > Limosilactobacillus)
Projected from a reference pathway through KEGG orthologs, so not all of it need apply to this organism.
Class: Metabolism > Metabolism of cofactors and vitamins

[Reactions]
* Pyridoxal => Pyridoxal phosphate. ATP + Pyridoxal <=> ADP + Pyridoxal phosphate (R00174, EC 2.7.1.35). Catalysed by pyridoxine kinase: KZE55_03105.
* Pyridoxine => Pyridoxine phosphate. ATP + Pyridoxine <=> ADP + Pyridoxine phosphate (R01909, EC 2.7.1.35). Catalysed by pyridoxine kinase: KZE55_03105.
* Pyridoxamine => Pyridoxamine phosphate. ATP + Pyridoxamine <=> ADP + Pyridoxamine phosphate (R02493, EC 2.7.1.35). Catalysed by pyridoxine kinase: KZE55_03105.
